N(7)-methylguanine-tRNA biosynthesis in Corallococcus llansteffanensis

Class: tRNA modification. Proteins placed by automatic annotation (unreviewed entries).

Member: tRNA (guanine(46)-N(7))-methyltransferase (EC 2.1.1.33). Genes: trmB (D7V93_17630, A0A3A8PSR4)
  guanosine(46) in tRNA + S-adenosyl-L-methionine = N(7)-methylguanosine(46) in tRNA + S-adenosyl-L-homocysteine [RHEA:42708]
